Organism: Solanum tuberosum
Source: PotatoCyc table of 20230103 (computationally predicted pathway/genome database)

Reaction steps:
1. sulfite + dioxygen + H2O => hydrogen peroxide + sulfate (EC 1.8.3.1)
   enzyme: sulfite oxidase, encoded by Soltu.DM.02G034170

Genes (1): Soltu.DM.02G034170

This is the pathway sulfite oxidation IV (sulfite oxidase)

Identifier: PWY-5326
Pathway class: Sulfite Oxidation
Evidence in the reference record: computational

Summary (from the reference record of this pathway):
General background: Sulfite is generated endogenously by the metabolism of sulfur-containing amino acids such as methionine and cysteine. In addition, sulfite is formed from sulfur dioxide, an environmental pollutant, and is provided exogenously, either as a constituent of certain fruits, or as a preservative in dried fruits, vegetables and wine [PMID 8586770] [PMID 16407262]. Sulfite in excess will cause damage to the organism, by breaking disulfide bridges (sulfitolysis), forming metabolic inhibitors such as hydroxysulfonates and interfere with the availability of essential cations required for nutrition. About the pathway: Sulfite oxidation is different in plants and animals. In vertebrates the role of sulfite oxidation lays in the detoxification of sulfite derived from the decomposition of sulfur-containing amino acids. Plants assimilate sulfur by reducing sulfate via sulfite to sulfide to form cysteine. One major point is the different location of sulfite oxidase (SO). The enzyme is found in vertebrates in the mitochondria whereas the plant SO has been localized to the peroxisome [PMID 15653809]. Sulfite oxidation constitutes a converse pathway to sulfate assimilation which has been found in chloroplasts. Therefore, peroxisomal sulfite detoxification solves the problem of having two counteracting pathways in the same cell compartment [PMID 16307306]. In contrast to its animal counterpart SO lacks the heme domain, hence being the only known Mo enzyme that possesses no other redox-active centers [PMID 11598126]. It has been demonstrated that the reaction catalyzed by sulfite oxidase involves the conversion of molecular oxygen into hydrogen peroxide [PMID 16407262]. While sulfite produced during the process of sulfate assimilation is fast converted into sulfide, SO has been discussed to serve as 'safety valve' to detoxify increased levels of sulfite [PMID 16307306] which would be harmful to plants. Under such conditions (high sulfite concentration) the catalase in the peroxisomes is inhibited and excess hydrogen peroxide adds sulfite oxidizing capacities in a non-enzymatically way, hence both enzymatic and non-enzymatic steps are involved in the sulfite oxidation in plants [PMID 16407262].
